Paraburkholderia_fungorum_MAG_02__testmultiplegenomes_RAST_fbamodel_SEED_model (TheMEMOLab/SalmonMicrobialGenomeAtlas_SMGA): Pantothenate and CoA biosynthesis
Organism: Paraburkholderia fungorum
13 reactions and 16 genes.
The model file names no subsystems; reactions are grouped by the subsystem or pathway that their identifiers have in BiGG, VMH, KEGG or MetaCyc, so a group may be only a fragment of its pathway.

- CoA + apo-ACP <=> Adenosine 3-5-bisphosphate + ACP in the cytosol_0. CoA:apo-[acyl-carrier-protein] pantetheinephosphotransferase (EC 2.7.8.-, 2.7.8.7), encoded by Paraburkholderia_fungorum_MAG_02__testmultiplegenomes.RAST.CDS.3124.
- ATP + PAN => ADP + H+ + 4-phosphopantothenate in the cytosol_0. ATP:pantothenate 4'-phosphotransferase (EC 2.7.1.33), encoded by Paraburkholderia_fungorum_MAG_02__testmultiplegenomes.RAST.CDS.8651.
- CTP + L-Cysteine + 4-phosphopantothenate => PPi + CMP + 2 H+ + (R)-4'-Phosphopantothenoyl-L-cysteine in the cytosol_0. 4 Phosphopantothenate L cysteine ligase (EC 6.3.2.5), encoded by Paraburkholderia_fungorum_MAG_02__testmultiplegenomes.RAST.CDS.3446.
- H+ + (R)-4'-Phosphopantothenoyl-L-cysteine => CO2 + Phosphopantetheine in the cytosol_0. N-[(R)-4'-Phosphopantothenoyl]-L-cysteine carboxy-lyase (EC 4.1.1.36), encoded by Paraburkholderia_fungorum_MAG_02__testmultiplegenomes.RAST.CDS.3446.
- ATP + Phosphopantetheine => PPi + Dephospho-CoA in the cytosol_0. ATP:pantetheine-4'-phosphate adenylyltransferase (EC 2.7.7.3), encoded by Paraburkholderia_fungorum_MAG_02__testmultiplegenomes.RAST.CDS.8558.
- ATP + Dephospho-CoA => ADP + CoA + H+ in the cytosol_0. ATP:dephospho-CoA 3'-phosphotransferase (EC 2.7.1.24), encoded by Paraburkholderia_fungorum_MAG_02__testmultiplegenomes.RAST.CDS.5767.
- ATP + L-Cysteine + 4-phosphopantothenate => PPi + AMP + 2 H+ + (R)-4'-Phosphopantothenoyl-L-cysteine in the cytosol_0. 4 Phosphopantothenate L cysteine ligase (EC 6.3.2.5, 6.3.2.51), encoded by Paraburkholderia_fungorum_MAG_02__testmultiplegenomes.RAST.CDS.3446.
- ATP + N-Pantothenoylcysteine => ADP + H+ + (R)-4'-Phosphopantothenoyl-L-cysteine in the cytosol_0. ATP:pantothenate 4'-phosphotransferase (EC 2.7.1.33), encoded by Paraburkholderia_fungorum_MAG_02__testmultiplegenomes.RAST.CDS.8651.
- NADP + Pantoate <=> NADPH + H+ + 2-Dehydropantoate in the cytosol_0. Pantoate NADP plus 2 oxidoreductase (EC 1.1.1.169), encoded by Paraburkholderia_fungorum_MAG_02__testmultiplegenomes.RAST.CDS.5716 or Paraburkholderia_fungorum_MAG_02__testmultiplegenomes.RAST.CDS.2238 or Paraburkholderia_fungorum_MAG_02__testmultiplegenomes.RAST.CDS.3920 or Paraburkholderia_fungorum_MAG_02__testmultiplegenomes.RAST.CDS.7609 or Paraburkholderia_fungorum_MAG_02__testmultiplegenomes.RAST.CDS.2441.
- H2O + 3-Methyl-2-oxobutanoate + 5-10-Methylenetetrahydrofolate <=> Tetrahydrofolate + 2-Dehydropantoate in the cytosol_0. 5 10 Methylenetetrahydrofolate 3 methyl 2 oxobutanoate hydroxymethyltransferase (EC 2.1.2.11), encoded by Paraburkholderia_fungorum_MAG_02__testmultiplegenomes.RAST.CDS.7500.
- ATP + Pantetheine => ADP + H+ + Phosphopantetheine in the cytosol_0. ATP:pantothenate 4'-phosphotransferase (EC 2.7.1.33, 2.7.1.34), encoded by Paraburkholderia_fungorum_MAG_02__testmultiplegenomes.RAST.CDS.8651.
- NADPH + H+ + ALCTT <=> NADP + 2,3-Dihydroxy-isovalerate in the cytosol_0. 2,3-Dihydroxy-3-methylbutanoate:NADP+ oxidoreductase (isomerizing) (EC 1.1.1.86), encoded by Paraburkholderia_fungorum_MAG_02__testmultiplegenomes.RAST.CDS.2629.
- 2,3-Dihydroxy-isovalerate => H2O + 3-Methyl-2-oxobutanoate in the cytosol_0. 2,3-Dihydroxy-3-methylbutanoate hydro-lyase (EC 4.2.1.9), encoded by Paraburkholderia_fungorum_MAG_02__testmultiplegenomes.RAST.CDS.94 or Paraburkholderia_fungorum_MAG_02__testmultiplegenomes.RAST.CDS.5280 or Paraburkholderia_fungorum_MAG_02__testmultiplegenomes.RAST.CDS.8004 or Paraburkholderia_fungorum_MAG_02__testmultiplegenomes.RAST.CDS.3497.

Genes: Paraburkholderia_fungorum_MAG_02__testmultiplegenomes.RAST.CDS.3446, Paraburkholderia_fungorum_MAG_02__testmultiplegenomes.RAST.CDS.94, Paraburkholderia_fungorum_MAG_02__testmultiplegenomes.RAST.CDS.5280, Paraburkholderia_fungorum_MAG_02__testmultiplegenomes.RAST.CDS.8004, Paraburkholderia_fungorum_MAG_02__testmultiplegenomes.RAST.CDS.3497, Paraburkholderia_fungorum_MAG_02__testmultiplegenomes.RAST.CDS.5767, Paraburkholderia_fungorum_MAG_02__testmultiplegenomes.RAST.CDS.8558, Paraburkholderia_fungorum_MAG_02__testmultiplegenomes.RAST.CDS.3124, Paraburkholderia_fungorum_MAG_02__testmultiplegenomes.RAST.CDS.8651, Paraburkholderia_fungorum_MAG_02__testmultiplegenomes.RAST.CDS.5716, Paraburkholderia_fungorum_MAG_02__testmultiplegenomes.RAST.CDS.2238, Paraburkholderia_fungorum_MAG_02__testmultiplegenomes.RAST.CDS.3920, Paraburkholderia_fungorum_MAG_02__testmultiplegenomes.RAST.CDS.7609, Paraburkholderia_fungorum_MAG_02__testmultiplegenomes.RAST.CDS.2441, Paraburkholderia_fungorum_MAG_02__testmultiplegenomes.RAST.CDS.7500, Paraburkholderia_fungorum_MAG_02__testmultiplegenomes.RAST.CDS.2629